# Phenylalanine, tyrosine and tryptophan biosynthesis - Stenotrophomonas muris
KEGG pathway smud00400
Organism: Stenotrophomonas muris (Prokaryotes > Bacteria > other Gammaproteobacteria > Stenotrophomonas)
Projected from a reference pathway through KEGG orthologs, so not all of it need apply to this organism.
Only part of this genome's gene assignments is listed here.
Class: Metabolism > Amino acid metabolism

Reactions
- Phosphoenolpyruvate + D-Erythrose 4-phosphate => 2-Dehydro-3-deoxy-D-arabino-heptonate 7-phosphate. Phosphoenolpyruvate + D-Erythrose 4-phosphate + H2O <=> 2-Dehydro-3-deoxy-D-arabino-heptonate 7-phosphate + Orthophosphate (R01826, EC 2.5.1.54). Catalysed by 3-deoxy-7-phosphoheptulonate synthase: ACUVWM_04130.
- 2-Dehydro-3-deoxy-D-arabino-heptonate 7-phosphate => 3-Dehydroquinate. 2-Dehydro-3-deoxy-D-arabino-heptonate 7-phosphate <=> 3-Dehydroquinate + Orthophosphate (R03083, EC 4.2.3.4). Catalysed by 3-dehydroquinate synthase: aroB (ACUVWM_15675).
- 3-Dehydroquinate <=> 3-Dehydroshikimate. 3-Dehydroquinate <=> 3-Dehydroshikimate + H2O (R03084, EC 4.2.1.10). Catalysed by 3-dehydroquinate dehydratase II: aroQ (ACUVWM_19185).
- Chorismate => Anthranilate. Chorismate + Ammonia <=> Anthranilate + Pyruvate + H2O (R00985, EC 4.1.3.27). Catalysed by anthranilate synthase component I: trpE (ACUVWM_19555).
- Chorismate => Anthranilate. Chorismate + L-Glutamine <=> Anthranilate + Pyruvate + L-Glutamate (R00986, EC 4.1.3.27). Catalysed by anthranilate synthase component I: trpE.
- Chorismate <=> Prephenate (R01715, EC 5.4.99.5). Catalysed by chorismate mutase / prephenate dehydratase: pheA (ACUVWM_13070).
- Prephenate => Phenylpyruvate. Prephenate <=> Phenylpyruvate + H2O + CO2 (R01373, EC 4.2.1.51). Catalysed by chorismate mutase / prephenate dehydratase: pheA.
- L-Arogenate => L-Phenylalanine. L-Arogenate <=> L-Phenylalanine + H2O + CO2 (R00691, EC 4.2.1.51). Catalysed by chorismate mutase / prephenate dehydratase: pheA.
